Organism: Magnetospirillum aberrantis SpK. Proteins placed by automatic annotation (unreviewed entries).

Sub-pathway: FAD from FMN
Step 1 of 1: FAD synthase (EC 2.7.7.2); riboflavin kinase (EC 2.7.1.26). Genes: G4223_18230 (A0A7C9V1B7)
  FMN + ATP + H(+) = FAD + diphosphate [RHEA:17237]
  riboflavin + ATP = FMN + ADP + H(+) [RHEA:14357]

Pathway: FAD biosynthesis (cofactor biosynthesis) in Magnetospirillum aberrantis SpK.
